Extracellular superoxide dismutase [Cu-Zn] (Superoxide dismutase [Cu-Zn], SOD1, UniProt Q3ZCF4)

Organism: Bos taurus
EC: 1.15.1.1
Copies in the complex: 4

Reactions catalysed
2 Superoxide + 2 Hydrogen Ion => Oxygen + Hydrogen peroxide

Function
Destroys radicals which are normally produced within the cells and which are toxic to biological systems.